A KEGG organism pathway
Organism: Sulfitobacter mediterraneus (Prokaryotes > Bacteria > Alphaproteobacteria > Sulfitobacter)
Genes are placed on KEGG's reference pathway by orthology. The organism may not use every step.

Reaction sequence 1
(1) UDP-glucose => UDP-glucuronate. UDP-glucose + H2O + 2 NAD+ <=> UDP-glucuronate + 2 NADH + 2 H+ (R00286, EC 1.1.1.22). Catalysed by UDPglucose 6-dehydrogenase: JNX03_16495.
(2) UDP-glucuronate <=> UDP-D-galacturonate (R01385, EC 5.1.3.6). Catalysed by UDP-glucuronate 4-epimerase: JNX03_16460.

Further reactions
  D-Glucuronolactone <=> D-Glucarate. D-Glucuronolactone + NAD+ + 2 H2O <=> D-Glucarate + NADH + H+ (R02957, EC 1.2.1.3). Catalysed by aldehyde dehydrogenase (NAD+): JNX03_12660, JNX03_14925, JNX03_15035.
  2,5-Dioxopentanoate <=> 2-Oxoglutarate. 2,5-Dioxopentanoate + NADP+ + H2O <=> 2-Oxoglutarate + NADPH + H+ (R00264, EC 1.2.1.26, 1.2.1.3). Catalysed by aldehyde dehydrogenase (NAD+): JNX03_12660, JNX03_14925, JNX03_15035; 2,5-dioxopentanoate dehydrogenase: JNX03_12510.
  D-Galacturonate => D-Galactaro-1,5-lactone. D-Galacturonate + NAD+ <=> D-Galactaro-1,5-lactone + NADH + H+ (R10841, EC 1.1.1.203). Catalysed by uronate dehydrogenase: JNX03_00070, JNX03_16625.

The pathway described above: Ascorbate and aldarate metabolism - Sulfitobacter mediterraneus
KEGG pathway smed00053
Class: Metabolism > Carbohydrate metabolism

Modules complete in this genome
  UDP-GlcA/GalA biosynthesis, UDP-Glc => UDP-GlcA => UDP-GalA (M00999)
